Organism: Digitaria exilis
Source: MapMan bin assignment (PLAZA 5.0)

Genes assigned to this bin (2):
- Dexi9A01G0035680
- Dexi9B01G0034340

MapMan bin: Chromatin organisation > nucleosome remodeling > INO80 chromatin remodeling complex > ATPase component Ino80
Identifier: 12.4.3.1
Parent bin: Chromatin organisation > nucleosome remodeling > INO80 chromatin remodeling complex
